cytokinins 7-N-glucoside biosynthesis

Organism: Arabidopsis lyrata
Source: AlyrataCyc enzyme list, placed on PMN pathways by enzyme name (computationally predicted pathway/genome database)

Identifier: PWY-2881
Synonyms: cytokinins conjugates biosynthesis
Pathway class: Cytokinin Biosynthesis; Metabolic Clusters
Evidence in the reference record: experimental
References: PMID 1534621, 15342621

Summary (from the reference record of this pathway):
Several types of cytokinins conjugation exist which render cytokinins inactive. When plants are subjected to high levels of cytokinin application, the major conjugate that forms is the 7-N-glucoside [PMID 15342621]. In contrast to the O-glucosides, the 7-N- and 9-N-glucosides are resistant to glucosidases [PMID 8235622], and this feature, together with their accimilation in the plant, has led to the suggestion that N-glucosylation is involved in detoxification [PMID 15342621].

Steps:
1. UDP-α-D-glucose + trans-zeatin-O-glucoside => H+ + trans-zeatin-O-glucoside-7-N-glucoside + UDP (EC 2.4.1; RXN-4736)
   enzyme: trans-zeatin-O-glucoside UDP glycosyltransferase, encoded by AL6G15770, AL5G36970, AL5G36950, AL5G36960
2. UDP-α-D-glucose + cis-zeatin => H+ + cis-zeatin-7-N-glucoside + UDP (EC 2.4.1; RXN-4733)
   enzyme: UDP-glucose:cis-zeatin 7-N-glucosyltransferase, encoded by AL6G15770, AL5G36970, AL5G36950, AL5G36960
3. UDP-α-D-glucose + kinetin => H+ + kinetin-7-N-glucoside + UDP (EC 2.4.1; RXN-4731)
   enzyme: UDP-glucose:kinetin 7-N-glucosyltransferase, encoded by AL6G15770, AL5G36970, AL5G36950, AL5G36960
4. UDP-α-D-glucose + benzyladenine => H+ + benzyladenine-7-N-glucoside + UDP (EC 2.4.1; RXN-4729)
   enzyme: UDP-glucose:benzyladenine 7-N-glucosyltransferase, encoded by AL6G15770, AL5G36970, AL5G36950, AL5G36960
5. UDP-α-D-glucose + N6-dimethylallyladenine => H+ + isopentenyladenine-7-N-glucoside + UDP (EC 2.4.1; RXN-4727)
   enzyme: UDP-glucose:isopentenyladenine 7-N-glucosyltransferase, encoded by AL6G15770, AL5G36970, AL5G36950, AL5G36960
6. UDP-α-D-glucose + dihydrozeatin => H+ + dihydrozeatin-7-N-glucose + UDP (EC 2.4.1; RXN-4724)
   no enzyme is linked to this step in the database
7. UDP-α-D-glucose + trans-zeatin => H+ + trans-zeatin-7-N-glucoside + UDP (EC 2.4.1; RXN-4721)
   enzyme: UDP-glucose:trans-zeatin 7-N-glucosyltransferase, encoded by AL6G15770, AL5G36970, AL5G36950, AL5G36960

Genes (4): AL6G15770, AL5G36970, AL5G36950, AL5G36960
